Amino acid metabolism > biosynthesis > glutamate family > histidine > ribose-phosphate diphosphokinase
Oryza brachyantha, MapMan bin assignment (PLAZA 5.0)

Identifier: 4.1.1.2.1
Parent bin: Amino acid metabolism > biosynthesis > glutamate family > histidine

Genes assigned to this bin (2):
- LOC102720667 (ribose-phosphate pyrophosphokinase 3, chloroplastic)
- OB02G37260
